Butanoate metabolism - Streptomyces xanthii
KEGG pathway sxn00650
Organism: Streptomyces xanthii (Prokaryotes > Bacteria > Actinomycetota > Streptomyces)
Projected from a reference pathway through KEGG orthologs, so not all of it need apply to this organism.
Class: Metabolism > Carbohydrate metabolism

[GABA (gamma-Aminobutyrate) shunt (module M00027, complete in this genome)]
Step 1: L-Glutamate => 4-Aminobutanoate. L-Glutamate <=> 4-Aminobutanoate + CO2 (R00261, EC 4.1.1.15). Catalysed by glutamate decarboxylase: IAG42_19535.
Step 2: 4-Aminobutanoate <=> Succinate semialdehyde. 4-Aminobutanoate + 2-Oxoglutarate <=> Succinate semialdehyde + L-Glutamate (R01648, EC 2.6.1.19). Catalysed by 4-aminobutyrate aminotransferase: IAG42_04870, IAG42_06560; 4-aminobutyrate aminotransferase / (S)-3-amino-2-methylpropionate transaminase / 5-aminovalerate transaminase: gabT (IAG42_09335).
Step 3: Succinate semialdehyde => Succinate. Succinate semialdehyde + NAD+ + H2O <=> Succinate + NADH + H+ (R00713, EC 1.2.1.16). Catalysed by succinate-semialdehyde dehydrogenase / glutarate-semialdehyde dehydrogenase: IAG42_00440, IAG42_02140, IAG42_04865, IAG42_13870. Alternatively: Succinate semialdehyde + NADP+ + H2O <=> Succinate + NADPH + H+ (R00714, EC 1.2.1.16, 1.2.1.79). Catalysed by succinate-semialdehyde dehydrogenase / glutarate-semialdehyde dehydrogenase: IAG42_00440, IAG42_02140, IAG42_04865, IAG42_13870.

[Ketone body biosynthesis, acetyl-CoA => acetoacetate/3-hydroxybutyrate/acetone (module M00088, partly present)]
Step 1: Acetyl-CoA <=> Acetoacetyl-CoA. 2 Acetyl-CoA <=> CoA + Acetoacetyl-CoA (R00238, EC 2.3.1.9). Catalysed by acetyl-CoA C-acetyltransferase: IAG42_20940, IAG42_24925, IAG42_26570, IAG42_32550, IAG42_05500, IAG42_10905, IAG42_14870.
Step 2: Acetoacetyl-CoA + Acetyl-CoA => (S)-3-Hydroxy-3-methylglutaryl-CoA. Reaction R01978. No gene is listed for this step.
Step 3: (S)-3-Hydroxy-3-methylglutaryl-CoA => Acetoacetate + Acetyl-CoA. (S)-3-Hydroxy-3-methylglutaryl-CoA <=> Acetyl-CoA + Acetoacetate (R01360, EC 4.1.3.4). Catalysed by hydroxymethylglutaryl-CoA lyase: IAG42_22725.
Step 4: Acetoacetate <=> (R)-3-Hydroxybutanoate. (R)-3-Hydroxybutanoate + NAD+ <=> Acetoacetate + NADH + H+ (R01361, EC 1.1.1.30). Catalysed by 3-hydroxybutyrate dehydrogenase: IAG42_31995.
Step 5: From the product of step 3: Acetoacetate => Acetone. Reaction R01366. No gene is listed for this step.

[Further reactions]
* Acetoacetate => Acetoacetyl-CoA. ATP + Acetoacetate + CoA <=> AMP + Diphosphate + Acetoacetyl-CoA (R01357, EC 6.2.1.16). Catalysed by acetoacetyl-CoA synthetase: IAG42_30135, IAG42_02400.
* Propan-2-ol <=> Acetone. Propan-2-ol + NAD+ <=> Acetone + NADH + H+ (R10703, EC 1.1.1.-). Catalysed by alcohol dehydrogenase: IAG42_00940, IAG42_03190.
* Succinate <=> Fumarate. Quinone + Succinate <=> Hydroquinone + Fumarate (R02164, EC 1.3.5.1). Catalysed by succinate dehydrogenase flavoprotein subunit: IAG42_04160, IAG42_12245, IAG42_13425; succinate dehydrogenase iron-sulfur subunit: IAG42_04155, IAG42_12250, IAG42_13430; succinate dehydrogenase cytochrome b subunit: IAG42_04165, sdhC (IAG42_13415); succinate dehydrogenase membrane anchor subunit: IAG42_13420.
* Pyruvate => (S)-2-Acetolactate. (S)-2-Acetolactate + CO2 <=> 2 Pyruvate (R00226, EC 2.2.1.6). Catalysed by acetolactate synthase I/II/III large subunit: IAG42_22790, IAG42_28740, IAG42_05235, IAG42_10255; acetolactate synthase I/III small subunit: ilvN (IAG42_10250).
* (R)-Acetoin <=> (R,R)-Butane-2,3-diol. (R,R)-Butane-2,3-diol + NAD+ <=> (R)-Acetoin + NADH + H+ (R02946, EC 1.1.1.4). Catalysed by (R,R)-butanediol dehydrogenase / meso-butanediol dehydrogenase / diacetyl reductase: IAG42_03475, IAG42_23095.
* Diacetyl => (R)-Acetoin. (R)-Acetoin + NAD+ <=> Diacetyl + NADH + H+ (R02855, EC 1.1.1.303). Catalysed by (R,R)-butanediol dehydrogenase / meso-butanediol dehydrogenase / diacetyl reductase: IAG42_03475, IAG42_23095.
* Pyruvate => Acetyl-CoA. 2 Reduced ferredoxin + Acetyl-CoA + CO2 + 2 H+ <=> 2 Oxidized ferredoxin + Pyruvate + CoA (R01196, EC 1.2.7.11). Catalysed by 2-oxoglutarate/2-oxoacid ferredoxin oxidoreductase subunit alpha: IAG42_22310, IAG42_14610; 2-oxoglutarate/2-oxoacid ferredoxin oxidoreductase subunit beta: IAG42_22315, IAG42_14615.
* Butanal => Butanoyl-CoA. Butanal + CoA + NAD+ <=> Butanoyl-CoA + NADH + H+ (R01172, EC 1.2.1.10). Catalysed by acetaldehyde dehydrogenase: IAG42_26615.
* Crotonoyl-CoA => Butanoyl-CoA. Butanoyl-CoA + NAD+ <=> Crotonoyl-CoA + NADH + H+ (R01171, EC 1.3.1.44). Catalysed by enoyl-[acyl-carrier protein] reductase / trans-2-enoyl-CoA reductase (NAD+): fabV (IAG42_02765).
* Crotonoyl-CoA <=> (S)-3-Hydroxybutanoyl-CoA. (S)-3-Hydroxybutanoyl-CoA <=> Crotonoyl-CoA + H2O (R03026, EC 4.2.1.17). Catalysed by enoyl-CoA hydratase: IAG42_10565; 3-hydroxyacyl-CoA dehydrogenase / enoyl-CoA hydratase / 3-hydroxybutyryl-CoA epimerase: IAG42_05495.
* (S)-3-Hydroxybutanoyl-CoA <=> Acetoacetyl-CoA. (S)-3-Hydroxybutanoyl-CoA + NAD+ <=> Acetoacetyl-CoA + NADH + H+ (R01975, EC 1.1.1.35). Catalysed by 3-hydroxyacyl-CoA dehydrogenase / enoyl-CoA hydratase / 3-hydroxybutyryl-CoA epimerase: IAG42_05495.
* (S)-3-Hydroxybutanoyl-CoA <=> Acetoacetyl-CoA. (S)-3-Hydroxybutanoyl-CoA + NADP+ <=> Acetoacetyl-CoA + NADPH + H+ (R01976, EC 1.1.1.157). Catalysed by 3-hydroxybutyryl-CoA dehydrogenase: IAG42_18065, IAG42_29150, IAG42_10985, IAG42_06385.
* (S)-3-Hydroxybutanoyl-CoA <=> (R)-3-Hydroxybutanoyl-CoA (R03276, EC 5.1.2.3). Catalysed by 3-hydroxyacyl-CoA dehydrogenase / enoyl-CoA hydratase / 3-hydroxybutyryl-CoA epimerase: IAG42_05495.
* Crotonoyl-CoA => Butanoyl-CoA. Butanoyl-CoA + NADP+ <=> Crotonoyl-CoA + NADPH + H+ (R09738, EC 1.3.1.86). Catalysed by crotonyl-CoA reductase: ccrA (IAG42_06400).
* Maleic acid <=> Fumarate (R01087, EC 5.2.1.1). Catalysed by maleate isomerase: IAG42_22500, IAG42_05735.
* meso-2,3-Butanediol <=> (S)-Acetoin. meso-2,3-Butanediol + NAD+ <=> (S)-Acetoin + NADH + H+ (R10504, EC 1.1.1.-). Catalysed by (R,R)-butanediol dehydrogenase / meso-butanediol dehydrogenase / diacetyl reductase: IAG42_03475, IAG42_23095.

[Modules complete in this genome]
* GABA (gamma-Aminobutyrate) shunt (M00027)
